A KEGG organism pathway
Organism: Paenibacillus lentus (Prokaryotes > Bacteria > Bacilli > Paenibacillus)
Derived from the reference map by orthology, which does not show that the pathway is active here.

Reactions
* 3-Hydroxyanthranilate => Cinnavalininate. 2 3-Hydroxyanthranilate + 4 Oxygen <=> Cinnavalininate + 2 Superoxide + 2 Hydrogen peroxide + 2 H+ (R02670, EC 1.11.1.6). Catalysed by catalase: EIM92_05900, EIM92_16590.
* Indole-3-acetaldehyde => Indole-3-acetate. Indole-3-acetaldehyde + NAD+ + H2O <=> Indole-3-acetate + NADH + H+ (R02678, EC 1.2.1.3). Catalysed by aldehyde dehydrogenase (NAD+): EIM92_16485.
* (Indol-3-yl)acetamide => Indole-3-acetate. (Indol-3-yl)acetamide + H2O <=> Indole-3-acetate + Ammonia (R03096, EC 3.5.1.4). Catalysed by amidase: EIM92_16410.
* 2-Oxoadipate => Glutaryl-CoA. 2-Oxoadipate + CoA + NAD+ <=> Glutaryl-CoA + CO2 + NADH + H+ (R01933, EC 1.2.1.-). Catalysed by dihydrolipoyl dehydrogenase: lpdA (EIM92_15570), lpdA (EIM92_13715).
* Acetoacetyl-CoA => Acetyl-CoA. 2 Acetyl-CoA <=> CoA + Acetoacetyl-CoA (R00238, EC 2.3.1.9). Catalysed by acetyl-CoA C-acetyltransferase: EIM92_15890.
* 5-Hydroxyindoleacetaldehyde => 5-Hydroxyindoleacetate. 5-Hydroxyindoleacetaldehyde + NAD+ + H2O <=> 5-Hydroxyindoleacetate + H+ + NADH (R04903, EC 1.2.1.3). Catalysed by aldehyde dehydrogenase (NAD+): EIM92_16485.

Name of this pathway: Tryptophan metabolism - Paenibacillus lentus
KEGG pathway plen00380
Class: Metabolism > Amino acid metabolism
